Protein ubiquitination in Leucopsar rothschildi

Class: Protein modification. Proteins placed by automatic annotation (unreviewed entries).

Member: small monomeric GTPase (EC 3.6.5.2). Genes: Rab40c (LEUROT_R06369, A0A7K8DR34)
  GTP + H2O = GDP + phosphate + H(+) [RHEA:19669]
Other members. Genes: Socs3 (LEUROT_R00717, A0A7K8DQM3), Klhl17 (LEUROT_R01001, A0A7K8DRM3), Klhl22 (LEUROT_R06454, A0A7K8DTL8), Sh3rf1 (LEUROT_R12462, A0A7K8DU58), Siah2 (LEUROT_R01768, A0A7K8DU68), Cul1 (LEUROT_R08400, A0A7K8DU91), Asb11 (LEUROT_R06264, A0A7K8DUI9), Asb8 (LEUROT_R05313, A0A7K8DUV1), Ubr2 (LEUROT_R09595, A0A7K8DUV6), Cbll1 (LEUROT_R06147, A0A7K8DV51), Siah3 (LEUROT_R03055, A0A7K8DVJ9), Sh3rf3 (LEUROT_R03086, A0A7K8DVV5), Smurf2 (LEUROT_R05927, A0A7K8DWB6), Asb9 (LEUROT_R06258, A0A7K8DX95), Asb14 (LEUROT_R03780, A0A7K8DXC6), Asb10 (LEUROT_R11254, A0A7K8DXH4), Fbxo43 (LEUROT_R02366, A0A7K8DXU7), Rnf114 (LEUROT_R13833, A0A7K8DXU9), Cul4a (LEUROT_R14020, A0A7K8DYB5), Asb12 (LEUROT_R12502, A0A7K8DYF4), Kctd21 (LEUROT_R05294, A0A7K8DYQ8), Ubr1 (LEUROT_R01446, A0A7K8DZ00), Rnf40 (LEUROT_R11421, A0A7K8DZE7), Ube4a (LEUROT_R01715, A0A7K8DZS3), Traf6 (LEUROT_R01997, A0A7K8E065), Asb7 (LEUROT_R14730, A0A7K8E0R3), Spsb1 (LEUROT_R12452, A0A7K8E170), Spsb4 (LEUROT_R12759, A0A7K8E1G1), Dtx3l (LEUROT_R10287, A0A7K8E1M0), Hectd1 (LEUROT_R13972, A0A7K8E1R8), Dtx1 (LEUROT_R14269, A0A7K8E2F3), Cul4b (LEUROT_R13058, A0A7K8E2J1), Socs4 (LEUROT_R13781, A0A7K8E2P0), Cul3 (LEUROT_R13541, A0A7K8E2Y6), Asb5 (LEUROT_R14035, A0A7K8E3S8), Nedd4l (LEUROT_R05279, A0A7K8E4Y0), Uba6 (LEUROT_R04529, A0A7K8E5G2), Ube4b (LEUROT_R13340, A0A7K8E5I4), Anapc2 (LEUROT_R08848, A0A7K8E5K5), Socs1_0 (LEUROT_R01989, A0A7K8E5P6), Rnf138 (LEUROT_R04673, A0A7K8E5Y5), Rnf182_0 (LEUROT_R03386, A0A7K8E6F3), Mib1 (LEUROT_R10482, A0A7K8E6Q7), Ltn1_1 (LEUROT_R08923, A0A7K8E6R1), Wsb1 (LEUROT_R10354, A0A7K8E6T8), Tiparp (LEUROT_R09225, A0A7K8E716), Dcaf13 (LEUROT_R13549, A0A7K8E780), Spsb3 (LEUROT_R03690, A0A7K8E7V7), Fbxo32 (LEUROT_R13443, A0A7K8E8X9), Ltn1_0 (LEUROT_R08922, A0A7K8E913), Neurl2 (LEUROT_R10264, A0A7K8E943), Mkrn1 (LEUROT_R13700, A0A7K8E9G0), Rnf185 (LEUROT_R08811, A0A7K8EB19), Siah1 (LEUROT_R07904, A0A7K8EBE6), Rnf152 (LEUROT_R11214, A0A7K8ECL2), Klhl15 (LEUROT_R05250, A0A7K8ED20), Cish (LEUROT_R12805, A0A7K8EEW2), Ddb1 (LEUROT_R04865, A0A7K8EEY2), Asb1 (LEUROT_R06549, A0A7K8EF08), Wsb2 (LEUROT_R04215, A0A7K8EFE4), Rnf146 (LEUROT_R06458, A0A7K8EFJ4), Fbxo5 (LEUROT_R12493, A0A7K8EFT1), Rnf182_1 (LEUROT_R10590, A0A7K8EG35), Mylip (LEUROT_R00319, A0A7K8EGG5), Rnf2 (LEUROT_R06319, A0A7K8EH60), Prpf19 (LEUROT_R04863, A0A7K8EH68), Klhl36 (LEUROT_R07691, A0A7K8EHV8), Fbxo31 (LEUROT_R13434, A0A7K8EIB5), Rnf43 (LEUROT_R13633, A0A7K8EIT1), Crbn (LEUROT_R01274, A0A7K8EIZ5), Trip12 (LEUROT_R11948, A0A7K8EJG5), Itch (LEUROT_R02388, A0A7K8EJV3), Dtx2 (LEUROT_R11826, A0A7K8EJW9), Uhrf1 (LEUROT_R03795, A0A7K8EK80), Smurf1 (LEUROT_R07387, A0A7K8EL56), Hecw1 (LEUROT_R09396, A0A7K8ELD9), Rnf20 (LEUROT_R01306, A0A7K8ELI2), Anapc16 (LEUROT_R13492, A0A7K8EM84), Rnf166 (LEUROT_R03758, A0A7K8EMG9), Klhl3 (LEUROT_R03698, A0A7K8EMK3), Asb6 (LEUROT_R12176, A0A7K8EMN5), Asb4 (LEUROT_R08952, A0A7K8EN30), Klhl21 (LEUROT_R08047, A0A7K8EN86), Uhrf2 (LEUROT_R04246, A0A7K8ENV2), Ubac1 (LEUROT_R02010, A0A7K8EP92), Asb2 (LEUROT_R10058, A0A7K8EPP1), Klhl25 (LEUROT_R06120, A0A7K8EQ00), March11 (LEUROT_R09445, A0A7K8EQH7), Socs5 (LEUROT_R00467, A0A7K8ERE2), Asb3 (LEUROT_R08460, A0A7K8ES07), Fbxo45 (LEUROT_R00095, A0A7K8ESD1), Fbxo25 (LEUROT_R02703, A0A7K8ETP1), Socs6 (LEUROT_R12828, A0A7K8ETP6), Znrf3 (LEUROT_R09298, A0A7K8EU47), Rad18 (LEUROT_R02386, A0A7K8EU80), Nedd4 (LEUROT_R00816, A0A7K8EUB1)
